Sphingolipid metabolism - Chelativorans sp. AA-79
KEGG pathway chea00600
Organism: Chelativorans sp. AA-79 (Prokaryotes > Bacteria > Alphaproteobacteria > Chelativorans)
Derived from the reference map by orthology, which does not show that the pathway is active here.
Class: Metabolism > Lipid metabolism

## Reactions
  Sulfatide => Galactosylceramide. Sulfatide + H2O <=> Galactosylceramide + Sulfate (R04856, EC 3.1.6.1). Catalysed by arylsulfatase: PVE73_25870.
  Lactosylceramide => Glucosylceramide. Lactosylceramide + H2O <=> Glucosylceramide + D-Galactose (R03355, EC 3.2.1.23). Catalysed by beta-galactosidase: PVE73_09235.

## Compounds on the reference map, across all species
L-Serine; Palmitoyl-CoA; N-Acylsphingosine; Sphingosine; Ethanolamine phosphate; Sphingomyelin; Sphinganine; Sphinganine 1-phosphate; Glucosylceramide; Lactosylceramide; Psychosine; Galactosylceramide; 3-Dehydrosphinganine; Ceramide 1-phosphate; D-Glucosylsphingosine; Globoside; Lactosylceramide sulfate; Sphingosyl-phosphocholine; GM3; alpha-D-Galactosyl-(1->4)-beta-D-galactosyl-(1->4)-beta-D-glucosyl-(1<->1)-ceramide; N-Acetyl-D-galactosaminyl-(N-acetylneuraminyl)-D-galactosyl-D-glucosylceramide; D-Galactosyl-N-acetyl-D-galactosaminyl-(N-acetylneuraminyl)-D-galactosyl-D-glucosylceramide; Ceramide 2-aminoethylphosphonate; Ceramide phosphoethanolamine; Sphingosine 1-phosphate; Sulfatide; Digalactosylceramide; Digalactosylceramide sulfate; GM4; GA2; GA1; Dihydroceramide; Phytosphingosine; Phytoceramide; Gangliotriaosylceramide-II3 sulfate

## Related pathways
  Glycine, serine and threonine metabolism
